Organism: Solanum tuberosum
Source: MapMan bin assignment (PLAZA 5.0)

Genes assigned to this bin (1):
- LOC102585190 (PRA1 family protein H)

MapMan bin: Vesicle trafficking > post-Golgi trafficking > vesicle tethering > RAB-GTPase membrane association > RAB-GDI displacement factor (GDF) activities > H-class Rab-GDF protein
Identifier: 22.3.4.4.3.3
Parent bin: Vesicle trafficking > post-Golgi trafficking > vesicle tethering > RAB-GTPase membrane association > RAB-GDI displacement factor (GDF) activities
